A KEGG organism pathway
Organism: Candidatus Vallotia laricis (Prokaryotes > Bacteria > Betaproteobacteria > Vallotiella)
Projected from a reference pathway through KEGG orthologs, so not all of it need apply to this organism.

Reactions
L-Glutamate <=> Ammonia + 2-Oxoglutarate. L-Glutamate + NAD+ + H2O <=> 2-Oxoglutarate + Ammonia + NADH + H+ (R00243, EC 1.4.1.3). Catalysed by glutamate dehydrogenase (NAD(P)+): gdhA (GKR41_00695).
L-Glutamate <=> Ammonia + 2-Oxoglutarate. L-Glutamate + NADP+ + H2O <=> 2-Oxoglutarate + Ammonia + NADPH + H+ (R00248, EC 1.4.1.3). Catalysed by glutamate dehydrogenase (NAD(P)+): gdhA.
L-Glutamine => Ammonia + L-Glutamate. L-Glutamine + H2O <=> L-Glutamate + Ammonia (R00256, EC 6.3.5.5). Catalysed by carbamoyl-phosphate synthase large subunit: carB (GKR41_00551); carbamoyl-phosphate synthase small subunit: carA (GKR41_00552).
L-Glutamine => Carbamoyl phosphate. 2 ATP + L-Glutamine + HCO3- + H2O <=> 2 ADP + Orthophosphate + L-Glutamate + Carbamoyl phosphate (R00575, EC 6.3.5.5). Catalysed by carbamoyl-phosphate synthase large subunit: carB; carbamoyl-phosphate synthase small subunit: carA.
L-Glutamine => D-Glucosamine 6-phosphate. L-Glutamine + D-Fructose 6-phosphate <=> L-Glutamate + D-Glucosamine 6-phosphate (R00768, EC 2.6.1.16). Catalysed by glutamine---fructose-6-phosphate transaminase (isomerizing): glmS (GKR41_00031).
L-Glutamine => 5-Phosphoribosylamine. 5-Phosphoribosylamine + Diphosphate + L-Glutamate <=> L-Glutamine + 5-Phospho-alpha-D-ribose 1-diphosphate + H2O (R01072, EC 2.4.2.14). Catalysed by amidophosphoribosyltransferase: purF (GKR41_00334).
L-Asparagine => L-Aspartate. L-Asparagine + H2O <=> L-Aspartate + Ammonia (R00485, EC 3.5.1.1). Catalysed by L-asparaginase: ansA (GKR41_00470).
L-Aspartate => N6-(1,2-Dicarboxyethyl)-AMP. GTP + IMP + L-Aspartate <=> GDP + Orthophosphate + N6-(1,2-Dicarboxyethyl)-AMP (R01135, EC 6.3.4.4). Catalysed by adenylosuccinate synthase: purA (GKR41_00476).
N6-(1,2-Dicarboxyethyl)-AMP => Fumarate. N6-(1,2-Dicarboxyethyl)-AMP <=> Fumarate + AMP (R01083, EC 4.3.2.2). Catalysed by adenylosuccinate lyase: purB (GKR41_00191).
L-Aspartate => N-Carbamoyl-L-aspartate. Carbamoyl phosphate + L-Aspartate <=> Orthophosphate + N-Carbamoyl-L-aspartate (R01397, EC 2.1.3.2). Catalysed by aspartate carbamoyltransferase catalytic subunit: pyrB (GKR41_00642).
L-Aspartate => N-(L-Arginino)succinate. ATP + L-Citrulline + L-Aspartate <=> AMP + Diphosphate + N-(L-Arginino)succinate (R01954, EC 6.3.4.5). Catalysed by argininosuccinate synthase: argG (GKR41_p00025).
N-(L-Arginino)succinate => Fumarate. N-(L-Arginino)succinate <=> Fumarate + L-Arginine (R01086, EC 4.3.2.1). Catalysed by argininosuccinate lyase: argH (GKR41_00256).

This pathway is Alanine, aspartate and glutamate metabolism - Candidatus Vallotia laricis.
KEGG pathway vla00250
Class: Metabolism > Amino acid metabolism
